Cell wall organisation > hemicellulose > arabinogalactan > biosynthesis > beta-1,3-galactosyltransferase
Asparagus officinalis, MapMan bin assignment (PLAZA 5.0)

Identifier: 21.2.5.1.1
Parent bin: Cell wall organisation > hemicellulose > arabinogalactan > biosynthesis

Genes assigned to this bin (9):
- evm.TU.AsparagusV1_08.3482.V1.1
- evm.TU.AsparagusV1_Unassigned.496.V1.1
- evm.TU.AsparagusV1_09.1353.V1.1
- evm.TU.AsparagusV1_01.2361.V1.1
- evm.TU.AsparagusV1_03.1587.V1.1
- evm.TU.AsparagusV1_01.1298.V1.1
- evm.TU.AsparagusV1_09.1155.V1.1
- evm.TU.AsparagusV1_07.3712.V1.1
- evm.TU.AsparagusV1_03.1189.V1.1
